NAD(+) biosynthesis in Oceanobacillus arenosus

Class: Cofactor biosynthesis. Proteins placed by automatic annotation (unreviewed entries).

Sub-pathway: nicotinate D-ribonucleotide from nicotinate
Step 1 of 1: nicotinate phosphoribosyltransferase (EC 6.3.4.21); nicotinate-nucleotide diphosphorylase (carboxylating) (EC 2.4.2.19). Genes: CWR48_17225 (A0A3D8PML8)
  5-phospho-alpha-D-ribose 1-diphosphate + nicotinate + ATP + H2O = nicotinate beta-D-ribonucleotide + ADP + phosphate + diphosphate [RHEA:36163]
  nicotinate beta-D-ribonucleotide + CO2 + diphosphate = quinolinate + 5-phospho-alpha-D-ribose 1-diphosphate + 2 H(+) [RHEA:12733]

Sub-pathway: deamido-NAD(+) from nicotinate D-ribonucleotide
Step 1 of 1: nicotinate-nucleotide adenylyltransferase (EC 2.7.7.18). Genes: nadD (CWR48_09445, A0A3D8PVF4)
  nicotinate beta-D-ribonucleotide + ATP + H(+) = deamido-NAD(+) + diphosphate [RHEA:22860]

Sub-pathway: NAD(+) from deamido-NAD(+) (ammonia route)
Step 1 of 1: NAD(+) synthase (EC 6.3.1.5). Genes: nadE (CWR48_15955, A0A3D8PMS4)
  deamido-NAD(+) + NH4(+) + ATP = AMP + diphosphate + NAD(+) + H(+) [RHEA:21188]
